MapMan bin: Cell wall organisation > Casparian strip formation > lignin polymerization scaffold protein (CASP)
Species: Erigeron canadensis
Database: MapMan bin assignment (PLAZA 5.0)
Identifier: 21.10.3
Parent bin: Cell wall organisation > Casparian strip formation

Genes assigned to this bin (6):
ECA233G2215, ECA233G4496, ECA233G4984, ECA246G1992, ECA248G0347, ECA248G3077
